Activated NTRK2 signals through PLCG1

Organism: Bos taurus
Source: Reactome R-BTA-9026527; GO: neurotrophin TRK receptor signaling pathway (GO:0048011)

Inferred computationally, by protein orthology, from the curated human pathway; names of forms and residue numbers follow that pathway's proteins.

Parent pathway: Signaling by NTRK2 (TRKB)

References, PMID: 10486198, 11432792, 9728915, 12367511, 10533983, 8627351

Steps:

Step 1: Activated PCLG1 dissociates from NTRK2
Reaction: BDNF,NTF4:p-5Y-NTRK2:p-4Y-PLCG1 => BDNF,NTF4:p-5Y-NTRK2 + p-4Y-PLCG1 homologue F1MYF9
Takes place in: plasma membrane
Where:
  BDNF,NTF4:p-5Y-NTRK2:p-4Y-PLCG1 = complex of BDNF,NTF4:p-5Y-NTRK2, p-4Y-PLCG1 homologue F1MYF9
  BDNF,NTF4:p-5Y-NTRK2 = any of BDNF:p-5Y-NTRK2 homodimer, NTF4:p-5Y-NTRK2 homodimer
  BDNF:p-5Y-NTRK2 homodimer = complex of BDNF:p-5Y-NTRK2, p-5Y-NTRK2
  BDNF:p-5Y-NTRK2 = complex of BDNF homodimer, p-5Y-NTRK2
  BDNF homodimer = complex of 2 BDNF
  p-5Y-NTRK2: with O4'-phospho-L-tyrosine at 516, O4'-phospho-L-tyrosine at 702, O4'-phospho-L-tyrosine at 706, O4'-phospho-L-tyrosine at 707, O4'-phospho-L-tyrosine at 817
  NTF4:p-5Y-NTRK2 homodimer = complex of NTF4:p-5Y-NTRK2, p-5Y-NTRK2
  NTF4:p-5Y-NTRK2 = complex of NTF4 homodimer, p-5Y-NTRK2
  NTF4 homodimer = complex of 2 NTF4
  p-4Y-PLCG1 homologue F1MYF9: with O4'-phospho-L-tyrosine at 472, O4'-phospho-L-tyrosine at 771, O4'-phospho-L-tyrosine at 783, O4'-phospho-L-tyrosine at 1253
References, PMID: 10579907

Participating genes (4): BDNF, F1MYF9, NTF4, NTRK2